Organism: Saliterribacillus persicus. Proteins placed by automatic annotation (unreviewed entries).

Sub-pathway: glycerone phosphate from L-rhamnose
Step 1 of 3: L-rhamnose isomerase (EC 5.3.1.14). Genes: rhaA (DFR57_11629, A0A368X6X6)
  L-rhamnopyranose = L-rhamnulose [RHEA:23160]
Step 3 of 3: rhamnulose-1-phosphate aldolase (EC 4.1.2.19). Genes: rhaD (DFR57_11628, A0A368X7T3)
  L-rhamnulose 1-phosphate = (S)-lactaldehyde + dihydroxyacetone phosphate [RHEA:19689]

Pathway: L-rhamnose degradation (carbohydrate degradation) in Saliterribacillus persicus.
